Carbon fixation in photosynthetic organisms - Bacillus xiamenensis
KEGG pathway bxi00710
Organism: Bacillus xiamenensis (Prokaryotes > Bacteria > Bacilli > Bacillus)
Derived from the reference map by orthology, which does not show that the pathway is active here.
Class: Metabolism > Energy metabolism

[Reductive pentose phosphate cycle (Calvin cycle) (module M00165, partly present)]
1) CO2 + D-Ribulose 1,5-bisphosphate => 3-Phospho-D-glycerate. Reaction R00024. No gene is listed for this step.
2) 3-Phospho-D-glycerate => 3-Phospho-D-glyceroyl phosphate. ATP + 3-Phospho-D-glycerate <=> ADP + 3-Phospho-D-glyceroyl phosphate (R01512, EC 2.7.2.3). Catalysed by phosphoglycerate kinase: BK049_11475.
3) 3-Phospho-D-glyceroyl phosphate => D-Glyceraldehyde 3-phosphate. D-Glyceraldehyde 3-phosphate + Orthophosphate + NAD+ <=> 3-Phospho-D-glyceroyl phosphate + NADH + H+ (R01061, EC 1.2.1.12, 1.2.1.59). Catalysed by glyceraldehyde 3-phosphate dehydrogenase (phosphorylating): BK049_11470; glyceraldehyde-3-phosphate dehydrogenase (NAD(P)+) (phosphorylating): BK049_14285. Alternatively: D-Glyceraldehyde 3-phosphate + Orthophosphate + NADP+ <=> 3-Phospho-D-glyceroyl phosphate + NADPH + H+ (R01063, EC 1.2.1.59). Catalysed by glyceraldehyde-3-phosphate dehydrogenase (NAD(P)+) (phosphorylating): BK049_14285.
4) D-Glyceraldehyde 3-phosphate <=> Glycerone phosphate (R01015, EC 5.3.1.1). Catalysed by triosephosphate isomerase (TIM): BK049_11480.
5) D-Glyceraldehyde 3-phosphate + Glycerone phosphate => D-Fructose 1,6-bisphosphate. D-Fructose 1,6-bisphosphate <=> Glycerone phosphate + D-Glyceraldehyde 3-phosphate (R01068, EC 4.1.2.13). Catalysed by fructose-bisphosphate aldolase, class II: BK049_10115.
6) D-Fructose 1,6-bisphosphate => D-Fructose 6-phosphate. D-Fructose 1,6-bisphosphate + H2O <=> D-Fructose 6-phosphate + Orthophosphate (R00762, EC 3.1.3.11). Catalysed by fructose-1,6-bisphosphatase II: BK049_10130.
7) D-Fructose 6-phosphate + D-Glyceraldehyde 3-phosphate <=> D-Erythrose 4-phosphate + D-Xylulose 5-phosphate (R01067, EC 2.2.1.1). Catalysed by transketolase: BK049_18190.
8) D-Erythrose 4-phosphate + Glycerone phosphate => Sedoheptulose 1,7-bisphosphate. Sedoheptulose 1,7-bisphosphate <=> Glycerone phosphate + D-Erythrose 4-phosphate (R01829, EC 4.1.2.13). Catalysed by fructose-bisphosphate aldolase, class II: BK049_10115.
9) From the product of step 7: D-Erythrose 4-phosphate + D-Fructose 6-phosphate => Sedoheptulose 7-phosphate + D-Glyceraldehyde 3-phosphate. Sedoheptulose 7-phosphate + D-Glyceraldehyde 3-phosphate <=> D-Erythrose 4-phosphate + D-Fructose 6-phosphate (R08575, EC 2.2.1.2). Catalysed by transaldolase: BK049_10120.
10) From the product of step 8: Sedoheptulose 1,7-bisphosphate => Sedoheptulose 7-phosphate. Reaction R01845. No gene is listed for this step.
11) Sedoheptulose 7-phosphate + D-Glyceraldehyde 3-phosphate <=> D-Ribose 5-phosphate + D-Xylulose 5-phosphate (R01641, EC 2.2.1.1). Catalysed by transketolase: BK049_18190.
12) D-Ribose 5-phosphate <=> D-Ribulose 5-phosphate (R01056, EC 5.3.1.6). Catalysed by ribose 5-phosphate isomerase B: BK049_10205.
13) From the product of step 11: D-Xylulose 5-phosphate => D-Ribulose 5-phosphate. D-Ribulose 5-phosphate <=> D-Xylulose 5-phosphate (R01529, EC 5.1.3.1). Catalysed by ribulose-phosphate 3-epimerase: BK049_00685.
14) D-Ribulose 5-phosphate => D-Ribulose 1,5-bisphosphate. Reaction R01523. No gene is listed for this step.

[Further reactions]
* Oxaloacetate => (S)-Malate. (S)-Malate + NAD+ <=> Oxaloacetate + NADH + H+ (R00342, EC 1.1.1.37). Catalysed by malate dehydrogenase: BK049_14250.
* Oxaloacetate => Phosphoenolpyruvate. ATP + Oxaloacetate <=> ADP + Phosphoenolpyruvate + CO2 (R00341, EC 4.1.1.49). Catalysed by phosphoenolpyruvate carboxykinase (ATP): BK049_13600.
